Urea degradation in Pandoraea terrigena

Class: Nitrogen metabolism. Proteins placed by automatic annotation (unreviewed entries).

Sub-pathway: CO(2) and NH(3) from urea (urease route)
Step 1 of 1: urease (EC 3.5.1.5). Genes: ureC (PTE31013_00322, A0A5E4RPR6), ureA (PTE31013_00325, A0A5E4RPX5), ureB (PTE31013_00323, A0A5E4RU44)
  urea + 2 H2O + H(+) = hydrogencarbonate + 2 NH4(+) [RHEA:20557]
